Helicobacter winghamensis ATCC BAA-431
======================================

Carbohydrate-active enzymes of this genome, by CAZy family (locus or protein name [GenBank protein]).
Taxonomy ID: 157268
Lineage: cellular organisms; Bacteria; Pseudomonadati; Campylobacterota; Epsilonproteobacteria; Campylobacterales; Helicobacteraceae; Helicobacter
Glycoside Hydrolases (GH) in 4 proteins; GlycosylTransferases (GT) in 28 proteins; Carbohydrate Esterases (CE) in 1 proteins; Carbohydrate-Binding Modules (CBM) in 2 proteins

GH23 (2): IP359_01270 [WDL78352.1]; IP359_03525 [WDL78923.1]
GH23+CBM50 (1): IP359_01360 [WDL78370.1]
GH24 (1): IP359_03760 [WDL78774.1]
GT2 (3): IP359_00885 [WDL78289.1]; IP359_08150 [WDL78056.1]; IP359_00880 [WDL78288.1]
GT2+GT2 (1): IP359_00840 [WDL78878.1]
GT4 (5): IP359_00845 [WDL78281.1]; IP359_00875 (fragment) [WDL78287.1]; IP359_08155 [WDL78057.1]; IP359_08160 [WDL78058.1]; IP359_08590 [WDL79006.1]
GT8 (2): IP359_00865 [WDL78285.1]; IP359_08260 [WDL79000.1]
GT9 (3): IP359_01670 (WaaF) [WDL78420.1]; IP359_03205 (WaaC) [WDL78686.1]; IP359_03195 [WDL78684.1]
GT19 (1): IP359_02785 (LpxB) [WDL78615.1]
GT28 (1): IP359_05790 [WDL77642.1]
GT30 (1): IP359_05665 (WaaA) (fragment) [WDL77617.1]
GT51 (1): IP359_04200 [WDL78849.1]
GT56 (1): IP359_01975 [WDL78475.1]
GT66 (2): IP359_00155 (fragment) [WDL78170.1]; IP359_03850 [WDL78789.1]
GT82 (1): IP359_00835 [WDL78280.1]
GT107+GT107 (1): IP359_07585 [WDL77956.1]
GT119 (2): IP359_04090 [WDL78829.1]; IP359_04195 [WDL78848.1]
GTnc (3): IP359_01950 [WDL78471.1]; IP359_04865 [WDL77480.1]; IP359_07910 [WDL78014.1]
CE11 (1): IP359_07365 [WDL77921.1]
CBM47 (1): IP359_07655 [WDL77967.1]